Organism: Marchantia polymorpha
Source: MapMan bin assignment (MapMan store resource 538)

Genes assigned to this bin (1):
- mapoly0101s0048

MapMan bin: Chromatin organisation > post-translational histone modification > histone methylation > lysine methylation > class-I histone methyltransferase activities > PRC2 histone methylation complex > VRN/FIS/EMF core subcomplexes > component MSI1
Identifier: 12.3.1.1.2.1.1.1
Parent bin: Chromatin organisation > post-translational histone modification > histone methylation > lysine methylation > class-I histone methyltransferase activities > PRC2 histone methylation complex > VRN/FIS/EMF core subcomplexes
